A KEGG organism pathway
Organism: Streptomyces broussonetiae (Prokaryotes > Bacteria > Actinomycetota > Streptomyces)
Genes are placed on KEGG's reference pathway by orthology. The organism may not use every step.

Reaction sequence 1 (genes listed for only part of it)
Step 1: Acetyl-CoA <=> Malonyl-CoA. ATP + Acetyl-CoA + HCO3- <=> ADP + Orthophosphate + Malonyl-CoA (R00742, EC 6.4.1.2). Catalysed by acetyl-CoA/propionyl-CoA/long-chain acyl-CoA carboxylase, biotin carboxylase, biotin carboxyl carrier protein: GQF42_27155.
Step 2: Malonyl-CoA => Malonyl-[acyl-carrier protein]. Malonyl-CoA + Acyl-carrier protein <=> CoA + Malonyl-[acyl-carrier protein] (R01626, EC 2.3.1.39). Catalysed by [acyl-carrier-protein] S-malonyltransferase: GQF42_08765, GQF42_14925.
Step 3: From the substrate of step 1: Acetyl-CoA => Acetyl-[acyl-carrier protein]. Reaction R01624. No gene is listed for this step.
Step 4: Acetyl-[acyl-carrier protein] + Malonyl-[acyl-carrier protein] => Acetoacetyl-[acp]. Acetyl-[acyl-carrier protein] + Malonyl-[acyl-carrier protein] <=> Acetoacetyl-[acp] + CO2 + Acyl-carrier protein (R04355, EC 2.3.1.179). Catalysed by 3-oxoacyl-[acyl-carrier-protein] synthase II: fabF (GQF42_14940), GQF42_27880, GQF42_27895, GQF42_41970.
Alternative to steps 3-4: Acetyl-CoA + Malonyl-[acyl-carrier protein] => Acetoacetyl-[acp]. Acetyl-CoA + Malonyl-[acyl-carrier protein] <=> Acetoacetyl-[acp] + CoA + CO2 (R10707, EC 2.3.1.180). Catalysed by 3-oxoacyl-[acyl-carrier-protein] synthase III: fabH (GQF42_14930), fabH (GQF42_33740), fabH (GQF42_34875).

Further reactions
Acetoacetyl-[acp] <=> (3R)-3-Hydroxybutanoyl-[acyl-carrier protein]. (3R)-3-Hydroxybutanoyl-[acyl-carrier protein] + NADP+ <=> Acetoacetyl-[acp] + NADPH + H+ (R04533, EC 1.1.1.100). Catalysed by 3-oxoacyl-[acyl-carrier protein] reductase: GQF42_01305, GQF42_08035, GQF42_09245, fabG (GQF42_11860), GQF42_11980, GQF42_13070, fabG (GQF42_27920), GQF42_31440, GQF42_36695, GQF42_40640.
(3R)-3-Hydroxybutanoyl-[acyl-carrier protein] <=> But-2-enoyl-[acyl-carrier protein]. (3R)-3-Hydroxybutanoyl-[acyl-carrier protein] <=> But-2-enoyl-[acyl-carrier protein] + H2O (R04428, EC 4.2.1.59). Catalysed by 3-hydroxyacyl-[acyl-carrier-protein] dehydratase: GQF42_27865, GQF42_27870.
Butyryl-[acp] + Malonyl-[acyl-carrier protein] => 3-Oxohexanoyl-[acp]. Butyryl-[acp] + Malonyl-[acyl-carrier protein] <=> 3-Oxohexanoyl-[acp] + CO2 + Acyl-carrier protein (R04952, EC 2.3.1.179). Catalysed by 3-oxoacyl-[acyl-carrier-protein] synthase II: fabF, GQF42_27880, GQF42_27895, GQF42_41970.
3-Oxohexanoyl-[acp] <=> (3R)-3-Hydroxyhexanoyl-[acyl-carrier protein]. (3R)-3-Hydroxyhexanoyl-[acyl-carrier protein] + NADP+ <=> 3-Oxohexanoyl-[acp] + NADPH + H+ (R04953, EC 1.1.1.100). Catalysed by 3-oxoacyl-[acyl-carrier protein] reductase: GQF42_01305, GQF42_08035, GQF42_09245, fabG, GQF42_11980, GQF42_13070, GQF42_31440, GQF42_36695, GQF42_40640.
(3R)-3-Hydroxyhexanoyl-[acyl-carrier protein] <=> trans-Hex-2-enoyl-[acp]. (3R)-3-Hydroxyhexanoyl-[acyl-carrier protein] <=> trans-Hex-2-enoyl-[acp] + H2O (R04954, EC 4.2.1.59). Catalysed by 3-hydroxyacyl-[acyl-carrier-protein] dehydratase: GQF42_27865, GQF42_27870.
Hexanoyl-[acp] + Malonyl-[acyl-carrier protein] => 3-Oxooctanoyl-[acp]. Hexanoyl-[acp] + Malonyl-[acyl-carrier protein] <=> 3-Oxooctanoyl-[acp] + CO2 + Acyl-carrier protein (R04957, EC 2.3.1.179). Catalysed by 3-oxoacyl-[acyl-carrier-protein] synthase II: fabF, GQF42_27880, GQF42_27895, GQF42_41970.
3-Oxooctanoyl-[acp] <=> (3R)-3-Hydroxyoctanoyl-[acyl-carrier protein]. (3R)-3-Hydroxyoctanoyl-[acyl-carrier protein] + NADP+ <=> 3-Oxooctanoyl-[acp] + NADPH + H+ (R04536, EC 1.1.1.100). Catalysed by 3-oxoacyl-[acyl-carrier protein] reductase: GQF42_01305, GQF42_08035, GQF42_09245, fabG, GQF42_11980, GQF42_13070, GQF42_31440, GQF42_36695, GQF42_40640.
(3R)-3-Hydroxyoctanoyl-[acyl-carrier protein] <=> trans-Oct-2-enoyl-[acp]. (3R)-3-Hydroxyoctanoyl-[acyl-carrier protein] <=> trans-Oct-2-enoyl-[acp] + H2O (R04537, EC 4.2.1.59). Catalysed by 3-hydroxyacyl-[acyl-carrier-protein] dehydratase: GQF42_27865, GQF42_27870.
Octanoyl-[acp] + Malonyl-[acyl-carrier protein] => 3-Oxodecanoyl-[acp]. Octanoyl-[acp] + Malonyl-[acyl-carrier protein] <=> 3-Oxodecanoyl-[acp] + CO2 + Acyl-carrier protein (R04960, EC 2.3.1.179). Catalysed by 3-oxoacyl-[acyl-carrier-protein] synthase II: fabF, GQF42_27880, GQF42_27895, GQF42_41970.
3-Oxodecanoyl-[acp] <=> (3R)-3-Hydroxydecanoyl-[acyl-carrier protein]. (3R)-3-Hydroxydecanoyl-[acyl-carrier protein] + NADP+ <=> 3-Oxodecanoyl-[acp] + NADPH (R04534, EC 1.1.1.100). Catalysed by 3-oxoacyl-[acyl-carrier protein] reductase: GQF42_01305, GQF42_08035, GQF42_09245, fabG, GQF42_11980, GQF42_13070, GQF42_31440, GQF42_36695, GQF42_40640.
(3R)-3-Hydroxydecanoyl-[acyl-carrier protein] <=> trans-Dec-2-enoyl-[acp]. (3R)-3-Hydroxydecanoyl-[acyl-carrier protein] <=> trans-Dec-2-enoyl-[acp] + H2O (R04535, EC 4.2.1.59). Catalysed by 3-hydroxyacyl-[acyl-carrier-protein] dehydratase: GQF42_27865, GQF42_27870.
Decanoyl-[acp] + Malonyl-[acyl-carrier protein] => 3-Oxododecanoyl-[acp]. Decanoyl-[acp] + Malonyl-[acyl-carrier protein] <=> 3-Oxododecanoyl-[acp] + CO2 + Acyl-carrier protein (R04963, EC 2.3.1.179). Catalysed by 3-oxoacyl-[acyl-carrier-protein] synthase II: fabF, GQF42_27880, GQF42_27895, GQF42_41970.
3-Oxododecanoyl-[acp] <=> (3R)-3-Hydroxydodecanoyl-[acyl-carrier protein]. (3R)-3-Hydroxydodecanoyl-[acyl-carrier protein] + NADP+ <=> 3-Oxododecanoyl-[acp] + NADPH + H+ (R04964, EC 1.1.1.100). Catalysed by 3-oxoacyl-[acyl-carrier protein] reductase: GQF42_01305, GQF42_08035, GQF42_09245, fabG, GQF42_11980, GQF42_13070, GQF42_31440, GQF42_36695, GQF42_40640.
(3R)-3-Hydroxydodecanoyl-[acyl-carrier protein] <=> trans-Dodec-2-enoyl-[acp]. (3R)-3-Hydroxydodecanoyl-[acyl-carrier protein] <=> trans-Dodec-2-enoyl-[acp] + H2O (R04965, EC 4.2.1.59). Catalysed by 3-hydroxyacyl-[acyl-carrier-protein] dehydratase: GQF42_27865, GQF42_27870.
Dodecanoyl-[acyl-carrier protein] + Malonyl-[acyl-carrier protein] => 3-Oxotetradecanoyl-[acp]. Dodecanoyl-[acyl-carrier protein] + Malonyl-[acyl-carrier protein] <=> 3-Oxotetradecanoyl-[acp] + CO2 + Acyl-carrier protein (R04726, EC 2.3.1.179). Catalysed by 3-oxoacyl-[acyl-carrier-protein] synthase II: fabF, GQF42_27880, GQF42_27895, GQF42_41970.
3-Oxotetradecanoyl-[acp] <=> (3R)-3-Hydroxytetradecanoyl-[acyl-carrier protein]. (3R)-3-Hydroxytetradecanoyl-[acyl-carrier protein] + NADP+ <=> 3-Oxotetradecanoyl-[acp] + NADPH + H+ (R04566, EC 1.1.1.100). Catalysed by 3-oxoacyl-[acyl-carrier protein] reductase: GQF42_01305, GQF42_08035, GQF42_09245, fabG, GQF42_11980, GQF42_13070, GQF42_31440, GQF42_36695, GQF42_40640.
(3R)-3-Hydroxytetradecanoyl-[acyl-carrier protein] <=> trans-Tetradec-2-enoyl-[acp]. (3R)-3-Hydroxytetradecanoyl-[acyl-carrier protein] <=> trans-Tetradec-2-enoyl-[acp] + H2O (R04568, EC 4.2.1.59). Catalysed by 3-hydroxyacyl-[acyl-carrier-protein] dehydratase: GQF42_27865, GQF42_27870.
Tetradecanoyl-[acp] + Malonyl-[acyl-carrier protein] => 3-Oxohexadecanoyl-[acp]. Tetradecanoyl-[acp] + Malonyl-[acyl-carrier protein] <=> 3-Oxohexadecanoyl-[acp] + CO2 + Acyl-carrier protein (R04968, EC 2.3.1.179). Catalysed by 3-oxoacyl-[acyl-carrier-protein] synthase II: fabF, GQF42_27880, GQF42_27895, GQF42_41970.
3-Oxohexadecanoyl-[acp] <=> (3R)-3-Hydroxypalmitoyl-[acyl-carrier protein]. (3R)-3-Hydroxypalmitoyl-[acyl-carrier protein] + NADP+ <=> 3-Oxohexadecanoyl-[acp] + NADPH + H+ (R04543, EC 1.1.1.100). Catalysed by 3-oxoacyl-[acyl-carrier protein] reductase: GQF42_01305, GQF42_08035, GQF42_09245, fabG, GQF42_11980, GQF42_13070, GQF42_31440, GQF42_36695, GQF42_40640.
(3R)-3-Hydroxypalmitoyl-[acyl-carrier protein] <=> trans-Hexadec-2-enoyl-[acp]. (3R)-3-Hydroxypalmitoyl-[acyl-carrier protein] <=> trans-Hexadec-2-enoyl-[acp] + H2O (R04544, EC 4.2.1.59). Catalysed by 3-hydroxyacyl-[acyl-carrier-protein] dehydratase: GQF42_27865, GQF42_27870.
Hexadecanoic acid => Palmitoyl-CoA. ATP + Hexadecanoic acid + CoA <=> AMP + Palmitoyl-CoA + Diphosphate (R01280, EC 6.2.1.3). Catalysed by long-chain-fatty-acid---CoA ligase: GQF42_04980, GQF42_06245, GQF42_11180, GQF42_13650, GQF42_15910, GQF42_25445, GQF42_33760, GQF42_34815, GQF42_37830.
Acyl-[acyl-carrier protein] + Malonyl-[acyl-carrier protein] => 3-Oxoacyl-[acyl-carrier protein]. Acyl-[acyl-carrier protein] + Malonyl-[acyl-carrier protein] <=> 3-Oxoacyl-[acyl-carrier protein] + CO2 + Acyl-carrier protein (R02768, EC 2.3.1.179). Catalysed by 3-oxoacyl-[acyl-carrier-protein] synthase II: fabF, GQF42_27880, GQF42_27895, GQF42_41970.
3-Oxoacyl-[acyl-carrier protein] <=> (3R)-3-Hydroxyacyl-[acyl-carrier protein]. (3R)-3-Hydroxyacyl-[acyl-carrier protein] + NADP+ <=> 3-Oxoacyl-[acyl-carrier protein] + NADPH + H+ (R02767, EC 1.1.1.100). Catalysed by 3-oxoacyl-[acyl-carrier protein] reductase: GQF42_01305, GQF42_08035, GQF42_09245, fabG, GQF42_11980, GQF42_13070, GQF42_31440, GQF42_36695, GQF42_40640.
(3R)-3-Hydroxyacyl-[acyl-carrier protein] <=> trans-2,3-Dehydroacyl-[acyl-carrier protein]. (3R)-3-Hydroxyacyl-[acyl-carrier protein] <=> trans-2,3-Dehydroacyl-[acyl-carrier protein] + H2O (R10208, EC 4.2.1.59). Catalysed by 3-hydroxyacyl-[acyl-carrier-protein] dehydratase: GQF42_27865, GQF42_27870.
Hexadecanoyl-[acp] + Malonyl-[acyl-carrier protein] => 3-Oxostearoyl-[acp]. Hexadecanoyl-[acp] + Malonyl-[acyl-carrier protein] <=> 3-Oxostearoyl-[acp] + Acyl-carrier protein + CO2 (R07762, EC 2.3.1.179). Catalysed by 3-oxoacyl-[acyl-carrier-protein] synthase II: fabF, GQF42_27880, GQF42_27895, GQF42_41970.
3-Oxostearoyl-[acp] <=> (3R)-3-Hydroxyoctadecanoyl-[acyl-carrier protein]. 3-Oxostearoyl-[acp] + NADPH + H+ <=> (3R)-3-Hydroxyoctadecanoyl-[acyl-carrier protein] + NADP+ (R07763, EC 1.1.1.100). Catalysed by 3-oxoacyl-[acyl-carrier protein] reductase: GQF42_01305, GQF42_08035, GQF42_09245, fabG, GQF42_11980, GQF42_13070, GQF42_31440, GQF42_36695, GQF42_40640.
(3R)-3-Hydroxyoctadecanoyl-[acyl-carrier protein] <=> (2E)-Octadecenoyl-[acp]. (3R)-3-Hydroxyoctadecanoyl-[acyl-carrier protein] <=> (2E)-Octadecenoyl-[acp] + H2O (R07764, EC 2.3.1.-, 4.2.1.-). Catalysed by 3-hydroxyacyl-[acyl-carrier-protein] dehydratase: GQF42_27865, GQF42_27870.
Octadecanoyl-[acyl-carrier protein] => Oleoyl-[acyl-carrier protein]. Octadecanoyl-[acyl-carrier protein] + 2 Reduced ferredoxin + Oxygen + 2 H+ <=> Oleoyl-[acyl-carrier protein] + 2 Oxidized ferredoxin + 2 H2O (R03370, EC 1.14.19.2). Catalysed by acyl-[acyl-carrier protein] desaturase: GQF42_37420.
Hexadecanoyl-[acp] => Hexadecenoyl-[acyl-carrier protein]. Hexadecanoyl-[acp] + 2 Reduced ferredoxin + Oxygen + 2 H+ <=> Hexadecenoyl-[acyl-carrier protein] + 2 Oxidized ferredoxin + 2 H2O (R08161, EC 1.14.19.2). Catalysed by acyl-[acyl-carrier protein] desaturase: GQF42_37420.
Long-chain fatty acid => Long-chain acyl-CoA. ATP + Long-chain fatty acid + CoA <=> AMP + Diphosphate + Long-chain acyl-CoA (R00390, EC 6.2.1.3). Catalysed by long-chain-fatty-acid---CoA ligase: GQF42_04980, GQF42_06245, GQF42_11180, GQF42_13650, GQF42_15910, GQF42_25445, GQF42_33760, GQF42_34815, GQF42_37830.

Compounds on the reference map, across all species
Acetyl-CoA; Malonyl-CoA; Palmitoyl-CoA; Acyl-[acyl-carrier protein]; Acyl-carrier protein; Hexadecanoic acid; Malonate; Long-chain fatty acid; 3-Oxoacyl-[acyl-carrier protein]; trans-2,3-Dehydroacyl-[acyl-carrier protein]; (9Z)-Octadecenoic acid; Oleoyl-[acyl-carrier protein]; Malonyl-[acyl-carrier protein]; (3R)-3-Hydroxyacyl-[acyl-carrier protein]; Octadecanoic acid; Decanoic acid; Dodecanoic acid; Long-chain acyl-CoA; Acetyl-[acyl-carrier protein]; Octadecanoyl-[acyl-carrier protein]; cis-Dec-3-enoyl-[acp]; But-2-enoyl-[acyl-carrier protein]; (3R)-3-Hydroxybutanoyl-[acyl-carrier protein]; (3R)-3-Hydroxydecanoyl-[acyl-carrier protein]; (3R)-3-Hydroxyoctanoyl-[acyl-carrier protein]; (3R)-3-Hydroxypalmitoyl-[acyl-carrier protein]; (3R)-3-Hydroxytetradecanoyl-[acyl-carrier protein]; Dodecanoyl-[acyl-carrier protein]; Acetoacetyl-[acp]; Butyryl-[acp]; 3-Oxohexanoyl-[acp]; (3R)-3-Hydroxyhexanoyl-[acyl-carrier protein]; trans-Hex-2-enoyl-[acp]; Hexanoyl-[acp]; 3-Oxooctanoyl-[acp]; trans-Oct-2-enoyl-[acp]; Octanoyl-[acp]; 3-Oxodecanoyl-[acp]; trans-Dec-2-enoyl-[acp]; Decanoyl-[acp]; 3-Oxododecanoyl-[acp]; (3R)-3-Hydroxydodecanoyl-[acyl-carrier protein]; trans-Dodec-2-enoyl-[acp]; 3-Oxotetradecanoyl-[acp]; trans-Tetradec-2-enoyl-[acp]; Tetradecanoyl-[acp]; 3-Oxohexadecanoyl-[acp]; trans-Hexadec-2-enoyl-[acp]; Hexadecanoyl-[acp]; Octanoic acid; Tetradecanoic acid; (9Z)-Hexadecenoic acid; 3-Oxostearoyl-[acp]; (3R)-3-Hydroxyoctadecanoyl-[acyl-carrier protein]; (2E)-Octadecenoyl-[acp]; Hexadecenoyl-[acyl-carrier protein]; Long-chain acyl-[acyl-carrier protein]; n-7 Unsaturated acyl-[acyl-carrier protein]

The pathway described above: Fatty acid biosynthesis - Streptomyces broussonetiae
KEGG pathway sbro00061
Class: Metabolism > Lipid metabolism

Modules complete in this genome
beta-Oxidation, acyl-CoA synthesis (M00086)

Related pathways
Citrate cycle (TCA cycle); Fatty acid degradation; Mycolic acid biosynthesis; beta-Alanine metabolism; Glycerolipid metabolism; Glycerophospholipid metabolism; Pyruvate metabolism; Lipoic acid metabolism
